Pathway: Phenylalanine metabolism - Sporomusa carbonis
KEGG pathway scao00360
Organism: Sporomusa carbonis (Prokaryotes > Bacteria > other Bacillota > Sporomusa)
The steps and any description are KEGG's general ones. This genome's genes are matched to them by orthology.
Class: Metabolism > Amino acid metabolism

Reactions
  2-Hydroxy-2,4-pentadienoate => 4-Hydroxy-2-oxopentanoate. 2-Hydroxy-2,4-pentadienoate + H2O <=> 4-Hydroxy-2-oxopentanoate (R02601, EC 4.2.1.80). Catalysed by 2-keto-4-pentenoate hydratase: xylJ (SCACP_39480).
  4-Hydroxy-2-oxopentanoate => Acetaldehyde. Acetaldehyde + Pyruvate <=> 4-Hydroxy-2-oxopentanoate (R00750, EC 4.1.3.39). Catalysed by 4-hydroxy 2-oxovalerate aldolase: SCACP_39460.
  Acetaldehyde <=> Acetyl-CoA. Acetaldehyde + CoA + NAD+ <=> Acetyl-CoA + NADH + H+ (R00228, EC 1.2.1.10). Catalysed by acetaldehyde dehydrogenase: bphJ (SCACP_39470).
  Phenylacetic acid => Phenylacetyl-CoA. ATP + Phenylacetic acid + CoA <=> AMP + Diphosphate + Phenylacetyl-CoA (R02539, EC 6.2.1.30). Catalysed by phenylacetate-CoA ligase: SCACP_01000, SCACP_28780, paaK (SCACP_39350).
  (3S)-3-Hydroxyadipyl-CoA => 3-Oxoadipyl-CoA. (3S)-3-Hydroxyadipyl-CoA + NAD+ <=> 3-Oxoadipyl-CoA + NADH + H+ (R06941, EC 1.1.1.157). Catalysed by 3-hydroxybutyryl-CoA dehydrogenase: hbd_1 (SCACP_00200), hbd_2 (SCACP_00390), hbd_3 (SCACP_00580), hbd_4 (SCACP_04890), SCACP_05100, SCACP_35550.
  Phenylacetyl-CoA => Phenylacetic acid. Phenylacetyl-CoA + H2O <=> Phenylacetic acid + CoA (R09840, EC 3.1.2.-). Catalysed by acyl-CoA thioesterase: paaI_1 (SCACP_05670).
  Phenylpyruvate <=> L-Phenylalanine. L-Phenylalanine + 2-Oxoglutarate <=> Phenylpyruvate + L-Glutamate (R00694, EC 2.6.1.9). Catalysed by histidinol-phosphate aminotransferase: hisC_2 (SCACP_27220), hisC_4 (SCACP_35940).
  D-Phenylalanine <=> Phenylpyruvate. D-Phenylalanine + 2-Oxoglutarate <=> Phenylpyruvate + D-Glutamate (R01582, EC 2.6.1.21). Catalysed by D-alanine transaminase: dat (SCACP_22340).
